Protein neddylation in Ancylostoma caninum

Class: Protein modification. Proteins placed by automatic annotation (unreviewed entries).

Other members. Genes: ANCCAN_08568 (A0A368GP56), ANCCAN_05175 (A0A368GWH1), ANCCAN_05176 (A0A368GWK6)
